Organism: Homo sapiens
Evidence: text mining, prediction, high-throughput screens or automatic expansion of pathway diagrams; not curated as such by hand

Text-mined or predicted regulation:
1. AR (Androgen receptor) regulates transcription of [this gene product] [HTRIdb, RegNetwork, TRED, DoRothEA confidence D; PMID 20610535]
2. MYC (Myc proto-oncogene protein) induces transcription of [this gene product] [ExTRI; PMID 17942561]
3. TFCP2 (Alpha-globin transcription factor CP2) induces transcription of [this gene product] [ExTRI; PMID 17936729]
4. Transcription factors without a cited paper, each regulates transcription of [this gene product]: CEBPA, CTCF, E2F4, ETS1, FOXA1, FOXP1, GATA2, GATA3, PRDM14, RUNX1, SOX2, STAT1, TFAP2C [PAZAR, DoRothEA confidence D]; ESR1 [RegNetwork, TRED, DoRothEA confidence D]; NFATC1, ZFX [ReMap, DoRothEA confidence D]; ZNF639 [ARACNe-GTEx, ReMap, DoRothEA confidence C]

Target: UBE3A
Identifier: Q05086
Protein name: Ubiquitin-protein ligase E3A